# Nicotinate and nicotinamide metabolism - Harpia harpyja (harpy eagle)
KEGG pathway hhar00760
Organism: Harpia harpyja (harpy eagle) (Eukaryotes > Animals > Birds > Accipitriformes)
Projected from a reference pathway through KEGG orthologs, so not all of it need apply to this organism.
Only part of this genome's gene assignments is listed here.
Class: Metabolism > Metabolism of cofactors and vitamins

## NAD biosynthesis, aspartate => quinolinate => NAD (module M00115, partly present)
Step 1: L-Aspartate => Iminoaspartate. L-Aspartate + NAD+ <=> Iminoaspartate + NADH + H+ (R07410, EC 1.4.1.21). Catalysed by aspartate dehydrogenase: ASPDH (128135775). Alternatively: L-Aspartate + NADP+ <=> Iminoaspartate + NADPH + H+ (R07407, EC 1.4.1.21). Catalysed by aspartate dehydrogenase: ASPDH.
Step 2: Iminoaspartate => Quinolinate. Reaction R04292.
Step 3: Quinolinate => Nicotinate D-ribonucleotide. Nicotinate D-ribonucleotide + Diphosphate + CO2 <=> Quinolinate + 5-Phospho-alpha-D-ribose 1-diphosphate (R03348, EC 2.4.2.19). Catalysed by nicotinate-nucleotide pyrophosphorylase (carboxylating): QPRT (128138048).
Step 4: Nicotinate D-ribonucleotide <=> Deamino-NAD+. ATP + Nicotinate D-ribonucleotide <=> Diphosphate + Deamino-NAD+ (R03005, EC 2.7.7.1, 2.7.7.18). Catalysed by nicotinamide mononucleotide adenylyltransferase: NMNAT1 (128144536), NMNAT2 (128147763), NMNAT3 (128148996).
Step 5: Deamino-NAD+ => NAD+. ATP + Deamino-NAD+ + L-Glutamine + H2O <=> AMP + Diphosphate + NAD+ + L-Glutamate (R00257, EC 6.3.5.1). Catalysed by NAD+ synthase (glutamine-hydrolysing): NADSYN1 (128152747).

## Further reactions
  Nicotinate D-ribonucleotide <=> Nicotinate. Nicotinate D-ribonucleotide + Diphosphate + ADP + Orthophosphate <=> Nicotinate + 5-Phospho-alpha-D-ribose 1-diphosphate + ATP + H2O + H+ (R01724, EC 6.3.4.21). Catalysed by nicotinate phosphoribosyltransferase: NAPRT (128142130).
  Nicotinate D-ribonucleotide => Nicotinate D-ribonucleoside. Nicotinate D-ribonucleotide + H2O <=> Nicotinate D-ribonucleoside + Orthophosphate (R03346, EC 3.1.3.5). Catalysed by 5'-nucleotidase: NT5M (128134700), NT5C2 (128146976), 128150222, NT5C (128150746), NT5C1B (128151845), NT5C1A (128152950), 128152973; 5'-nucleotidase: NT5E (128139353).
  Nicotinate D-ribonucleoside <=> Nicotinate. Nicotinate D-ribonucleoside + Orthophosphate <=> Nicotinate + alpha-D-Ribose 1-phosphate + H+ (R02295, EC 2.4.2.1). Catalysed by purine-nucleoside phosphorylase: PNP (128138029), 128146326.
  Nicotinate D-ribonucleoside => Nicotinate D-ribonucleotide. Nicotinate D-ribonucleotide + ADP <=> Nicotinate D-ribonucleoside + ATP (R03347, EC 2.7.1.173). Catalysed by nicotinamide/nicotinate riboside kinase: NMRK1 (128137164), NMRK2 (128147719), 128150965.
  Deamino-NAD+ => Nicotinate D-ribonucleotide. Deamino-NAD+ + H2O <=> AMP + Nicotinate D-ribonucleotide (R03004, EC 3.6.1.22, 3.6.1.9). Catalysed by ectonucleotide pyrophosphatase/phosphodiesterase family member 1/3: ENPP3 (128140504), ENPP1 (128140506); NAD+ diphosphatase: NUDT12 (128136763), NUDT13 (128147049).
  NAD+ => Nicotinamide. NAD+ + H2O <=> Nicotinamide + ADP-ribose (R00102, EC 3.2.2.6). Catalysed by ADP-ribosyl cyclase 1: 128138837; ADP-ribosyl cyclase 2: 128138835; NAD(+) hydrolase SARM1: SARM1 (128148710).
  Nicotinamide => 1-Methylnicotinamide. S-Adenosyl-L-methionine + Nicotinamide + H+ <=> S-Adenosyl-L-homocysteine + 1-Methylnicotinamide (R01269, EC 2.1.1.1). Catalysed by nicotinamide N-methyltransferase: NNMT (128141202).
  1-Methylnicotinamide => N1-Methyl-4-pyridone-5-carboxamide. 1-Methylnicotinamide + Oxygen + H2O <=> N1-Methyl-4-pyridone-5-carboxamide + Hydrogen peroxide + H+ (R04085, EC 1.2.3.1). Catalysed by aldehyde oxidase: AOX1 (128143815).
  1-Methylnicotinamide => N1-Methyl-2-pyridone-5-carboxamide. 1-Methylnicotinamide + Oxygen + H2O <=> N1-Methyl-2-pyridone-5-carboxamide + Hydrogen peroxide + H+ (R08408, EC 1.2.3.1). Catalysed by aldehyde oxidase: AOX1.
  NAD+ => Nicotinamide D-ribonucleotide. NAD+ + H2O <=> AMP + Nicotinamide D-ribonucleotide (R00103, EC 3.6.1.22, 3.6.1.9). Catalysed by ectonucleotide pyrophosphatase/phosphodiesterase family member 1/3: ENPP3, ENPP1; NAD+ diphosphatase: NUDT12, NUDT13.
  Nicotinamide D-ribonucleotide <=> NAD+. ATP + Nicotinamide D-ribonucleotide <=> Diphosphate + NAD+ (R00137, EC 2.7.7.1, 2.7.7.18). Catalysed by nicotinamide mononucleotide adenylyltransferase: NMNAT1, NMNAT2, NMNAT3.
  NAD+ => NADP+. ATP + NAD+ <=> ADP + NADP+ (R00104, EC 2.7.1.23). Catalysed by NAD+ kinase: 128136098, NADK2 (128136887), NADK (128143988).
  NADP+ => Nicotinamide. NADP+ + Nicotinate <=> Nicotinamide + Nicotinic acid adenine dinucleotide phosphate (R00119, EC 2.4.99.20). Catalysed by ADP-ribosyl cyclase 1: 128138837; ADP-ribosyl cyclase 2: 128138835.
  NAD+ => Nicotinamide. NAD+ + Histone N6-acetyl-L-lysine + H2O <=> Nicotinamide + Histone-L-lysine + O-Acetyl-ADP-ribose + H+ (R10633, EC 2.3.1.286). Catalysed by NAD-dependent protein deacetylase sirtuin 1: SIRT1 (128146711); NAD-dependent protein deacetylase sirtuin 3: SIRT3 (128152901); NAD-dependent protein deacetylase/lipoamidase sirtuin 4: SIRT4 (128146176); NAD-dependent protein deacetylase sirtuin 5: SIRT5 (128151380); NAD-dependent protein deacetylase sirtuin 6: SIRT6 (128148594); NAD-dependent protein deacetylase sirtuin 7: SIRT7 (128150633).
  NAD+ => Nicotinamide. NAD+ + Protein N6-acetyl-L-lysine + H2O <=> Nicotinamide + Protein lysine + O-Acetyl-ADP-ribose + H+ (R10634, EC 2.3.1.286). Catalysed by NAD-dependent protein deacetylase sirtuin 1: SIRT1; NAD-dependent protein deacetylase sirtuin 3: SIRT3; NAD-dependent protein deacetylase/lipoamidase sirtuin 4: SIRT4; NAD-dependent protein deacetylase sirtuin 5: SIRT5; NAD-dependent protein deacetylase sirtuin 6: SIRT6; NAD-dependent protein deacetylase sirtuin 7: SIRT7.
  NAD+ <=> NADP+. NADPH + NAD+ + H+ <=> NADP+ + NADH + H+ (R13176, EC 7.1.1.1). Catalysed by proton-translocating NAD(P)+ transhydrogenase: NNT (128136738).
  Nicotinamide D-ribonucleotide <=> Nicotinamide. Nicotinamide D-ribonucleotide + Diphosphate <=> Nicotinamide + 5-Phospho-alpha-D-ribose 1-diphosphate (R01271, EC 2.4.2.12). Catalysed by nicotinamide phosphoribosyltransferase: NAMPT (128142813).
  Nicotinamide D-ribonucleotide => Nicotinamide-beta-riboside. Nicotinamide D-ribonucleotide + H2O <=> Nicotinamide-beta-riboside + Orthophosphate (R02323, EC 3.1.3.5). Catalysed by 5'-nucleotidase: NT5M, NT5C2, 128150222, NT5C, NT5C1B, NT5C1A, 128152973; 5'-nucleotidase: NT5E.
  Nicotinamide-beta-riboside <=> Nicotinamide. Nicotinamide-beta-riboside + Orthophosphate <=> Nicotinamide + alpha-D-Ribose 1-phosphate (R02294, EC 2.4.2.1). Catalysed by purine-nucleoside phosphorylase: PNP, 128146326.
  Nicotinamide-beta-riboside => Nicotinamide D-ribonucleotide. ATP + Nicotinamide-beta-riboside <=> ADP + Nicotinamide D-ribonucleotide (R02324, EC 2.7.1.22). Catalysed by nicotinamide/nicotinate riboside kinase: NMRK1, NMRK2, 128150965.

## Modules complete in this genome
  NAD biosynthesis, tryptophan => quinolinate => NAD (M00912)
